Organism: Microbacterium schleiferi. Proteins placed by automatic annotation (unreviewed entries).

Sub-pathway: 5-aminolevulinate from L-glutamyl-tRNA(Glu)
Step 1 of 2: glutamyl-tRNA reductase (EC 1.2.1.70). Genes: hemA (IT882_11120, A0A7S8MVB8)
  (S)-4-amino-5-oxopentanoate + tRNA(Glu) + NADP(+) = L-glutamyl-tRNA(Glu) + NADPH + H(+) [RHEA:12344]
Step 2 of 2: glutamate-1-semialdehyde 2,1-aminomutase (EC 5.4.3.8). Genes: hemL (IT882_11080, A0A7S8MW88)
  (S)-4-amino-5-oxopentanoate = 5-aminolevulinate [RHEA:14265]

Sub-pathway: coproporphyrinogen-III from 5-aminolevulinate
Step 1 of 4: porphobilinogen synthase (EC 4.2.1.24). Genes: hemB (IT882_11085, A0A7S8MV70)
  2 5-aminolevulinate = porphobilinogen + 2 H2O + H(+) [RHEA:24064]
Step 3 of 4: uroporphyrinogen-III synthase (EC 4.2.1.75). Genes: IT882_11090 (A0A7S8N013)
  hydroxymethylbilane = uroporphyrinogen III + H2O [RHEA:18965]
Step 4 of 4: uroporphyrinogen decarboxylase (EC 4.1.1.37). Genes: hemE (IT882_11115, A0A7S8MVM8)
  uroporphyrinogen III + 4 H(+) = coproporphyrinogen III + 4 CO2 [RHEA:19865]

Pathway: protoporphyrin-IX biosynthesis (porphyrin-containing compound metabolism) in Microbacterium schleiferi.
